CMP-3-deoxy-D-manno-octulosonate biosynthesis in Martinezella paranaensis

Class: Nucleotide-sugar biosynthesis. Proteins placed by automatic annotation (unreviewed entries).

Sub-pathway: CMP-3-deoxy-D-manno-octulosonate from 3-deoxy-D-manno-octulosonate and CTP
Step 1 of 1: 3-deoxy-manno-octulosonate cytidylyltransferase (EC 2.7.7.38). Genes: kdsB (GGD50_006173, A0A7W9D522)
  3-deoxy-alpha-D-manno-oct-2-ulosonate + CTP = CMP-3-deoxy-beta-D-manno-octulosonate + diphosphate [RHEA:23448]
